# Glycolysis / Gluconeogenesis - Danaus plexippus (monarch butterfly)
KEGG pathway dpl00010
Organism: Danaus plexippus (monarch butterfly) (Eukaryotes > Animals > Insects > Lepidoptera)
Projected from a reference pathway through KEGG orthologs, so not all of it need apply to this organism.
Class: Metabolism > Carbohydrate metabolism

Glycolysis is the process of converting glucose into pyruvate and generating small amounts of ATP (energy) and NADH (reducing power). It is a central pathway that produces important precursor metabolites: six-carbon compounds of glucose-6P and fructose-6P and three-carbon compounds of glycerone-P, glyceraldehyde-3P, glycerate-3P, phosphoenolpyruvate, and pyruvate. Acetyl-CoA, another important precursor metabolite, is produced by oxidative decarboxylation of pyruvate. When the enzyme genes of this pathway are examined in completely sequenced genomes, the reaction steps of three-carbon compounds from glycerone-P to pyruvate form a conserved core module, which is found in almost all organisms and which sometimes contains operon structures in bacterial genomes. Gluconeogenesis is a synthesis pathway of glucose from noncarbohydrate precursors. It is essentially a reversal of glycolysis with minor variations of alternative paths.

## Glycolysis (Embden-Meyerhof pathway), glucose => pyruvate (module M00001, complete in this genome)
(1) alpha-D-Glucose => alpha-D-Glucose 6-phosphate. ATP + alpha-D-Glucose <=> ADP + alpha-D-Glucose 6-phosphate (R01786, EC 2.7.1.1). Catalysed by hexokinase: KGM_209159. Alternatively: alpha-D-Glucose + ADP <=> alpha-D-Glucose 6-phosphate + AMP (R09085, EC 2.7.1.147). Catalysed by ADP-dependent glucokinase: KGM_205451.
(2) alpha-D-Glucose 6-phosphate <=> D-Fructose 6-phosphate (R13199, EC 5.3.1.9). Catalysed by glucose-6-phosphate isomerase: KGM_210295.
(3) D-Fructose 6-phosphate => D-Fructose 1,6-bisphosphate. ATP + D-Fructose 6-phosphate <=> ADP + D-Fructose 1,6-bisphosphate (R00756, EC 2.7.1.11). Catalysed by 6-phosphofructokinase 1: KGM_203810.
(4) D-Fructose 1,6-bisphosphate <=> Glycerone phosphate + D-Glyceraldehyde 3-phosphate (R01068, EC 4.1.2.13). Catalysed by fructose-bisphosphate aldolase, class I: KGM_206959, KGM_206961.
(5) Glycerone phosphate <=> D-Glyceraldehyde 3-phosphate. D-Glyceraldehyde 3-phosphate <=> Glycerone phosphate (R01015, EC 5.3.1.1). Catalysed by triosephosphate isomerase (TIM): KGM_200089.
(6) D-Glyceraldehyde 3-phosphate <=> 3-Phospho-D-glyceroyl phosphate. D-Glyceraldehyde 3-phosphate + Orthophosphate + NAD+ <=> 3-Phospho-D-glyceroyl phosphate + NADH + H+ (R01061, EC 1.2.1.12). Catalysed by glyceraldehyde 3-phosphate dehydrogenase (phosphorylating): KGM_215460.
(7) 3-Phospho-D-glyceroyl phosphate <=> 3-Phospho-D-glycerate. ATP + 3-Phospho-D-glycerate <=> ADP + 3-Phospho-D-glyceroyl phosphate (R01512, EC 2.7.2.3). Catalysed by phosphoglycerate kinase: KGM_213064.
(8) 3-Phospho-D-glycerate <=> 2-Phospho-D-glycerate. 2-Phospho-D-glycerate <=> 3-Phospho-D-glycerate (R01518, EC 5.4.2.11). Catalysed by 2,3-bisphosphoglycerate-dependent phosphoglycerate mutase: KGM_201813.
(9) 2-Phospho-D-glycerate <=> Phosphoenolpyruvate. 2-Phospho-D-glycerate <=> Phosphoenolpyruvate + H2O (R00658, EC 4.2.1.11). Catalysed by enolase 1/2/3: KGM_207764, KGM_212563.
(10) Phosphoenolpyruvate => Pyruvate. ATP + Pyruvate <=> ADP + Phosphoenolpyruvate (R00200, EC 2.7.1.40). Catalysed by pyruvate kinase: KGM_208875, KGM_208876, KGM_213656, KGM_215818.

## Gluconeogenesis, oxaloacetate => fructose-6P (module M00003, complete in this genome)
(1) Oxaloacetate => Phosphoenolpyruvate. GTP + Oxaloacetate <=> GDP + Phosphoenolpyruvate + CO2 (R00431, EC 4.1.1.32). Catalysed by phosphoenolpyruvate carboxykinase (GTP): KGM_202573. Alternatively: ITP + Oxaloacetate <=> IDP + Phosphoenolpyruvate + CO2 (R00726, EC 4.1.1.32). Catalysed by phosphoenolpyruvate carboxykinase (GTP): KGM_202573.
(2) Phosphoenolpyruvate <=> 2-Phospho-D-glycerate. Reaction R00658 (KGM_207764, KGM_212563), as in step 9 of module M00001.
(3) 2-Phospho-D-glycerate <=> 3-Phospho-D-glycerate. Reaction R01518 (KGM_201813), as in step 8 of module M00001.
(4) 3-Phospho-D-glycerate <=> 3-Phospho-D-glyceroyl phosphate. Reaction R01512 (KGM_213064), as in step 7 of module M00001.
(5) 3-Phospho-D-glyceroyl phosphate <=> D-Glyceraldehyde 3-phosphate. Reaction R01061 (KGM_215460), as in step 6 of module M00001.
(6) D-Glyceraldehyde 3-phosphate <=> Glycerone phosphate. Reaction R01015 (KGM_200089), as in step 5 of module M00001.
(7) Glycerone phosphate + D-Glyceraldehyde 3-phosphate <=> D-Fructose 1,6-bisphosphate. Reaction R01068 (KGM_206959, KGM_206961), as in step 4 of module M00001.
(8) D-Fructose 1,6-bisphosphate => D-Fructose 6-phosphate. D-Fructose 1,6-bisphosphate + H2O <=> D-Fructose 6-phosphate + Orthophosphate (R00762, EC 3.1.3.11). Catalysed by fructose-1,6-bisphosphatase I: KGM_205394.

## Pyruvate oxidation, pyruvate => acetyl-CoA (module M00307, complete in this genome)
(1) Pyruvate + Thiamin diphosphate => 2-(alpha-Hydroxyethyl)thiamine diphosphate. Pyruvate + Thiamin diphosphate <=> 2-(alpha-Hydroxyethyl)thiamine diphosphate + CO2 (R00014, EC 1.2.4.1). Catalysed by pyruvate dehydrogenase E1 component subunit alpha: KGM_213237; pyruvate dehydrogenase E1 component subunit beta: KGM_211492.
(2) 2-(alpha-Hydroxyethyl)thiamine diphosphate + Enzyme N6-(lipoyl)lysine <=> [Dihydrolipoyllysine-residue acetyltransferase] S-acetyldihydrolipoyllysine + Thiamin diphosphate (R03270, EC 1.2.4.1). Catalysed by pyruvate dehydrogenase E1 component subunit alpha: KGM_213237; pyruvate dehydrogenase E1 component subunit beta: KGM_211492.
(3) [Dihydrolipoyllysine-residue acetyltransferase] S-acetyldihydrolipoyllysine <=> Acetyl-CoA + Enzyme N6-(dihydrolipoyl)lysine. Acetyl-CoA + Enzyme N6-(dihydrolipoyl)lysine <=> CoA + [Dihydrolipoyllysine-residue acetyltransferase] S-acetyldihydrolipoyllysine (R02569, EC 2.3.1.12). Catalysed by pyruvate dehydrogenase E2 component (dihydrolipoyllysine-residue acetyltransferase): KGM_200407.
Alternative to steps 1-3: Pyruvate => Acetyl-CoA. Pyruvate + CoA + NAD+ <=> Acetyl-CoA + CO2 + NADH + H+ (R00209, EC 1.2.1.104). Catalysed by pyruvate dehydrogenase E1 component subunit alpha: KGM_213237; pyruvate dehydrogenase E1 component subunit beta: KGM_211492; dihydrolipoyl dehydrogenase: KGM_215921; pyruvate dehydrogenase E2 component (dihydrolipoyllysine-residue acetyltransferase): KGM_200407.
(4) Enzyme N6-(dihydrolipoyl)lysine <=> Enzyme N6-(lipoyl)lysine. Enzyme N6-(dihydrolipoyl)lysine + NAD+ <=> Enzyme N6-(lipoyl)lysine + NADH + H+ (R07618, EC 1.8.1.4). Catalysed by dihydrolipoyl dehydrogenase: KGM_215921.

## Further reactions
alpha-D-Glucose <=> beta-D-Glucose (R01602, EC 5.1.3.3). Catalysed by aldose 1-epimerase: KGM_203290, KGM_213742.
beta-D-Glucose => beta-D-Glucose 6-phosphate. ATP + beta-D-Glucose <=> ADP + beta-D-Glucose 6-phosphate (R01600, EC 2.7.1.1). Catalysed by hexokinase: KGM_209159.
beta-D-Glucose <=> beta-D-Glucose 6-phosphate. beta-D-Glucose + ADP <=> beta-D-Glucose 6-phosphate + AMP (R09086, EC 2.7.1.147). Catalysed by ADP-dependent glucokinase: KGM_205451.
alpha-D-Glucose 6-phosphate => alpha-D-Glucose. alpha-D-Glucose 6-phosphate + H2O <=> alpha-D-Glucose + Orthophosphate (R01788, EC 3.1.3.9). Catalysed by glucose-6-phosphatase: KGM_200011B.
alpha-D-Glucose 6-phosphate <=> beta-D-Glucose 6-phosphate (R02739, EC 5.1.3.15, 5.3.1.9). Catalysed by glucose-6-phosphate 1-epimerase: KGM_215737; glucose-6-phosphate isomerase: KGM_210295.
alpha-D-Glucose 6-phosphate <=> beta-D-Fructose 6-phosphate (R02740, EC 5.3.1.9). Catalysed by glucose-6-phosphate isomerase: KGM_210295.
2,3-Bisphospho-D-glycerate => 2-Phospho-D-glycerate. 2,3-Bisphospho-D-glycerate + H2O <=> 2-Phospho-D-glycerate + Orthophosphate (R09532, EC 3.1.3.80). Catalysed by multiple inositol-polyphosphate phosphatase / 2,3-bisphosphoglycerate 3-phosphatase: KGM_206366, KGM_208133, KGM_215854, KGM_216080A, KGM_216080B.
Acetate => Acetyl-CoA. ATP + Acetate + CoA <=> AMP + Diphosphate + Acetyl-CoA (R00235, EC 6.2.1.1). Catalysed by acetyl-CoA synthetase: KGM_206130.
Acetaldehyde <=> Acetate. Acetaldehyde + NAD+ + H2O <=> Acetate + NADH + H+ (R00710, EC 1.2.1.3). Catalysed by aldehyde dehydrogenase (NAD+): KGM_201994A, KGM_201994B, KGM_208887, KGM_215931B; aldehyde dehydrogenase family 7 member A1: KGM_212105.
(S)-Lactate <=> Pyruvate. (S)-Lactate + NAD+ <=> Pyruvate + NADH + H+ (R00703, EC 1.1.1.27). Catalysed by L-lactate dehydrogenase: KGM_202991.
Ethanol <=> Acetaldehyde. Ethanol + NADP+ <=> Acetaldehyde + NADPH + H+ (R00746, EC 1.1.1.2). Catalysed by alcohol dehydrogenase (NADP+): KGM_204194, KGM_214630.
Ethanol <=> Acetaldehyde. Ethanol + NAD+ <=> Acetaldehyde + NADH + H+ (R00754, EC 1.1.1.1). Catalysed by S-(hydroxymethyl)glutathione dehydrogenase / alcohol dehydrogenase: KGM_210365.
D-Glucose 1-phosphate <=> alpha-D-Glucose 6-phosphate (R00959, EC 5.4.2.2). Catalysed by phosphoglucomutase: KGM_209508; phosphoglucomutase / phosphopentomutase: KGM_202799.

## Modules complete in this genome
Glycolysis, core module involving three-carbon compounds (M00002)
Gluconeogenesis, oxaloacetate => fructose-6P (M00003)
Glycolysis (Embden-Meyerhof pathway), glucose => pyruvate (M00001)
Pyruvate oxidation, pyruvate => acetyl-CoA (M00307)
